Cell cycle organisation > DNA replication > elongation > DNA polymerase delta complex > component POLD1
Digitaria exilis, MapMan bin assignment (PLAZA 5.0)

Identifier: 13.2.3.2.1
Parent bin: Cell cycle organisation > DNA replication > elongation > DNA polymerase delta complex

Genes assigned to this bin (2):
- Dexi8A01G0005800
- Dexi8B01G0004970
